Organism: Zostera marina
Source: MapMan bin assignment (PLAZA 5.0)

Genes assigned to this bin (1):
- Zosma04g18250

MapMan bin: Solute transport > carrier-mediated transport > ZIP family > metal cation transporter (IAR)
Identifier: 24.2.11.3
Parent bin: Solute transport > carrier-mediated transport > ZIP family
